A KEGG organism pathway
Organism: Aciduricibacillus chroicocephali (Prokaryotes > Bacteria > Bacilli > Aciduricibacillus)
The steps and any description are KEGG's general ones. This genome's genes are matched to them by orthology.
Only part of this genome's gene assignments is listed here.

Reactions
D-Tagatose 6-phosphate <=> D-Tagatose 1,6-bisphosphate. D-Tagatose 6-phosphate + ATP <=> D-Tagatose 1,6-bisphosphate + ADP (R03236, EC 2.7.1.11). Catalysed by 6-phosphofructokinase 1: pfkA (QR721_08980).
D-Tagatose 6-phosphate <=> D-Tagatose 1,6-bisphosphate. CTP + D-Tagatose 6-phosphate <=> CDP + D-Tagatose 1,6-bisphosphate (R03237, EC 2.7.1.11). Catalysed by 6-phosphofructokinase 1: pfkA.
D-Tagatose 6-phosphate <=> D-Tagatose 1,6-bisphosphate. UTP + D-Tagatose 6-phosphate <=> UDP + D-Tagatose 1,6-bisphosphate (R03238, EC 2.7.1.11). Catalysed by 6-phosphofructokinase 1: pfkA.
D-Tagatose 6-phosphate <=> D-Tagatose 1,6-bisphosphate. ITP + D-Tagatose 6-phosphate <=> IDP + D-Tagatose 1,6-bisphosphate (R03239, EC 2.7.1.11). Catalysed by 6-phosphofructokinase 1: pfkA.

The pathway described above: Galactose metabolism - Aciduricibacillus chroicocephali
KEGG pathway achp00052
Class: Metabolism > Carbohydrate metabolism
